S-adenosylmethioninamine biosynthesis in Caldanaerovirga acetigignens

Class: Amine and polyamine biosynthesis. Proteins placed by automatic annotation (unreviewed entries).

Sub-pathway: S-adenosylmethioninamine from S-adenosyl-L-methionine
Step 1 of 1: adenosylmethionine decarboxylase (EC 4.1.1.50). Genes: speH (SAMN05660826_01844, A0A1M7L9P1)
  S-adenosyl-L-methionine + H(+) = S-adenosyl 3-(methylsulfanyl)propylamine + CO2 [RHEA:15981]
